Receptor: K4DB11
Organism: Solanum lycopersicum

Ligands in cell-cell communication lists:
- K4BTC7: listed by PlantPhoneDB; from orthologs
- K4CVA5: listed by PlantPhoneDB; from orthologs